# Valine, leucine and isoleucine biosynthesis - Sporosarcina oncorhynchi
KEGG pathway sow00290
Organism: Sporosarcina oncorhynchi (Prokaryotes > Bacteria > Bacilli > Sporosarcina)
The steps and any description are KEGG's general ones. This genome's genes are matched to them by orthology.
Class: Metabolism > Amino acid metabolism

Valine/isoleucine biosynthesis, pyruvate => valine / 2-oxobutanoate => isoleucine (module M00019, complete in this genome):
1. Pyruvate => (S)-2-Acetolactate. (S)-2-Acetolactate + CO2 <=> 2 Pyruvate (R00226, EC 2.2.1.6). Catalysed by acetolactate synthase I/II/III large subunit: ilvB (QWT69_03865); acetolactate synthase I/III small subunit: ilvN (QWT69_03870).
2. (S)-2-Acetolactate <=> 3-Hydroxy-3-methyl-2-oxobutanoic acid (R05071, EC 1.1.1.86). Catalysed by ketol-acid reductoisomerase: ilvC (QWT69_03875).
3. 3-Hydroxy-3-methyl-2-oxobutanoic acid <=> (R)-2,3-Dihydroxy-3-methylbutanoate. (R)-2,3-Dihydroxy-3-methylbutanoate + NADP+ <=> 3-Hydroxy-3-methyl-2-oxobutanoic acid + NADPH + H+ (R04440, EC 1.1.1.86). Catalysed by ketol-acid reductoisomerase: ilvC.
* Alternative to steps 2-3: (S)-2-Acetolactate => (R)-2,3-Dihydroxy-3-methylbutanoate. (R)-2,3-Dihydroxy-3-methylbutanoate + NADP+ <=> (S)-2-Acetolactate + NADPH + H+ (R04439, EC 1.1.1.86). Catalysed by ketol-acid reductoisomerase: ilvC.
4. (R)-2,3-Dihydroxy-3-methylbutanoate => 3-Methyl-2-oxobutanoic acid. (R)-2,3-Dihydroxy-3-methylbutanoate <=> 3-Methyl-2-oxobutanoic acid + H2O (R04441, EC 4.2.1.9). Catalysed by dihydroxy-acid dehydratase: ilvD (QWT69_03860).
5. 3-Methyl-2-oxobutanoic acid => L-Valine. L-Valine + 2-Oxoglutarate <=> 3-Methyl-2-oxobutanoic acid + L-Glutamate (R01214, EC 2.6.1.42). Catalysed by branched-chain amino acid aminotransferase: QWT69_08095, QWT69_08660.
6. New starting compound: 2-Oxobutanoate => (S)-2-Aceto-2-hydroxybutanoate. Pyruvate + 2-Oxobutanoate <=> (S)-2-Aceto-2-hydroxybutanoate + CO2 (R08648, EC 2.2.1.6). Catalysed by acetolactate synthase I/II/III large subunit: ilvB; acetolactate synthase I/III small subunit: ilvN.
7. (S)-2-Aceto-2-hydroxybutanoate <=> (R)-3-Hydroxy-3-methyl-2-oxopentanoate (R05069, EC 1.1.1.86). Catalysed by ketol-acid reductoisomerase: ilvC.
8. (R)-3-Hydroxy-3-methyl-2-oxopentanoate <=> (R)-2,3-Dihydroxy-3-methylpentanoate. (R)-2,3-Dihydroxy-3-methylpentanoate + NADP+ <=> (R)-3-Hydroxy-3-methyl-2-oxopentanoate + NADPH + H+ (R05068, EC 1.1.1.86). Catalysed by ketol-acid reductoisomerase: ilvC.
9. (R)-2,3-Dihydroxy-3-methylpentanoate => (S)-3-Methyl-2-oxopentanoic acid. (R)-2,3-Dihydroxy-3-methylpentanoate <=> (S)-3-Methyl-2-oxopentanoic acid + H2O (R05070, EC 4.2.1.9). Catalysed by dihydroxy-acid dehydratase: ilvD.
10. (S)-3-Methyl-2-oxopentanoic acid => L-Isoleucine. L-Isoleucine + 2-Oxoglutarate <=> (S)-3-Methyl-2-oxopentanoic acid + L-Glutamate (R02199, EC 2.6.1.42). Catalysed by branched-chain amino acid aminotransferase: QWT69_08095, QWT69_08660.

Leucine biosynthesis, 2-oxoisovalerate => 2-oxoisocaproate (module M00432, complete in this genome):
1. 3-Methyl-2-oxobutanoic acid + Acetyl-CoA => alpha-Isopropylmalate. alpha-Isopropylmalate + CoA <=> Acetyl-CoA + 3-Methyl-2-oxobutanoic acid + H2O (R01213, EC 2.3.3.13). Catalysed by 2-isopropylmalate synthase: QWT69_03880.
2. alpha-Isopropylmalate <=> (2R,3S)-3-Isopropylmalate. alpha-Isopropylmalate <=> 2-Isopropylmaleate + H2O (R03968, EC 4.2.1.33). Catalysed by 3-isopropylmalate/(R)-2-methylmalate dehydratase large subunit: leuC (QWT69_03890); 3-isopropylmalate/(R)-2-methylmalate dehydratase small subunit: leuD (QWT69_03895). Then: (2R,3S)-3-Isopropylmalate <=> 2-Isopropylmaleate + H2O (R04001, EC 4.2.1.33). Catalysed by 3-isopropylmalate/(R)-2-methylmalate dehydratase large subunit: leuC; 3-isopropylmalate/(R)-2-methylmalate dehydratase small subunit: leuD.
3. (2R,3S)-3-Isopropylmalate => 4-Methyl-2-oxopentanoate. (2R,3S)-3-Isopropylmalate + NAD+ <=> (2S)-2-Isopropyl-3-oxosuccinate + NADH + H+ (R04426, EC 1.1.1.85). Catalysed by 3-isopropylmalate dehydrogenase: leuB (QWT69_03885). Then: 4-Methyl-2-oxopentanoate + CO2 <=> (2S)-2-Isopropyl-3-oxosuccinate (R01652). Non-enzymatic.

Isoleucine biosynthesis, pyruvate => 2-oxobutanoate (module M00535, partly present):
1. Pyruvate => (R)-2-Methylmalate. Reaction R07399. No gene is listed for this step.
2. (R)-2-Methylmalate => 2-Methylmaleate. (R)-2-Methylmalate <=> 2-Methylmaleate + H2O (R03896, EC 4.2.1.35). Catalysed by 3-isopropylmalate/(R)-2-methylmalate dehydratase large subunit: leuC; 3-isopropylmalate/(R)-2-methylmalate dehydratase small subunit: leuD.
3. 2-Methylmaleate => D-erythro-3-Methylmalate. 2-Methylmaleate + H2O <=> D-erythro-3-Methylmalate (R03898, EC 4.2.1.35). Catalysed by 3-isopropylmalate/(R)-2-methylmalate dehydratase large subunit: leuC; 3-isopropylmalate/(R)-2-methylmalate dehydratase small subunit: leuD.
4. D-erythro-3-Methylmalate => 2-Oxobutanoate. 2-Oxobutanoate + CO2 + NADH + H+ <=> D-erythro-3-Methylmalate + NAD+ (R00994, EC 1.1.1.85). Catalysed by 3-isopropylmalate dehydrogenase: leuB.

Further reactions:
* L-Threonine => 2-Oxobutanoate. L-Threonine <=> 2-Oxobutanoate + Ammonia (R00996, EC 4.3.1.19). Catalysed by threonine dehydratase: ilvA (QWT69_07640).
* 3-Methyl-2-oxobutanoic acid => L-Valine. L-Valine + H2O + NAD+ <=> 3-Methyl-2-oxobutanoic acid + Ammonia + NADH + H+ (R01434, EC 1.4.1.9). Catalysed by leucine dehydrogenase: QWT69_07295.
* (S)-3-Methyl-2-oxopentanoic acid => L-Isoleucine. L-Isoleucine + NAD+ + H2O <=> (S)-3-Methyl-2-oxopentanoic acid + Ammonia + NADH + H+ (R02196, EC 1.4.1.9). Catalysed by leucine dehydrogenase: QWT69_07295.
* L-Leucine <=> 4-Methyl-2-oxopentanoate. L-Leucine + H2O + NAD+ <=> 4-Methyl-2-oxopentanoate + Ammonia + NADH + H+ (R01088, EC 1.4.1.9). Catalysed by leucine dehydrogenase: QWT69_07295.
* L-Leucine <=> 4-Methyl-2-oxopentanoate. L-Leucine + 2-Oxoglutarate <=> 4-Methyl-2-oxopentanoate + L-Glutamate (R01090, EC 2.6.1.42). Catalysed by branched-chain amino acid aminotransferase: QWT69_08095, QWT69_08660.

Compounds on the reference map, across all species:
Pyruvate; Acetyl-CoA; 2-Oxobutanoate; L-Leucine; 3-Methyl-2-oxobutanoic acid; L-Valine; L-Threonine; 4-Methyl-2-oxopentanoate; L-Isoleucine; (S)-3-Methyl-2-oxopentanoic acid; 2-Methylmaleate; alpha-Isopropylmalate; (R)-2-Methylmalate; 2-Isopropylmaleate; 3-Hydroxy-3-methyl-2-oxobutanoic acid; (2S)-2-Isopropyl-3-oxosuccinate; (R)-2,3-Dihydroxy-3-methylbutanoate; (2R,3S)-3-Isopropylmalate; (S)-2-Aceto-2-hydroxybutanoate; (R)-2,3-Dihydroxy-3-methylpentanoate; (S)-2-Acetolactate; D-erythro-3-Methylmalate; (R)-3-Hydroxy-3-methyl-2-oxopentanoate

Modules complete in this genome:
* Valine/isoleucine biosynthesis, pyruvate => valine / 2-oxobutanoate => isoleucine (M00019)
* Isoleucine biosynthesis, threonine => 2-oxobutanoate => isoleucine (M00570)
* Leucine biosynthesis, 2-oxoisovalerate => 2-oxoisocaproate (M00432)

Related pathways:
* Glycine, serine and threonine metabolism; Valine, leucine and isoleucine degradation; Pyruvate metabolism
